L-serine biosynthesis in Noviherbaspirillum humi

Class: Amino-acid biosynthesis. Proteins placed by automatic annotation (unreviewed entries).

Sub-pathway: L-serine from 3-phospho-D-glycerate
Step 2 of 3: phosphoserine transaminase (EC 2.6.1.52). Genes: serC (SAMN06265795_102449, A0A239E078)
  O-phospho-L-serine + 2-oxoglutarate = 3-phosphooxypyruvate + L-glutamate [RHEA:14329]
  4-(phosphooxy)-L-threonine + 2-oxoglutarate = (R)-3-hydroxy-2-oxo-4-phosphooxybutanoate + L-glutamate [RHEA:16573]
Step 3 of 3: phosphoserine phosphatase (EC 3.1.3.3). Genes: SAMN06265795_10682 (A0A239H520)
  O-phospho-L-serine + H2O = L-serine + phosphate [RHEA:21208]
  O-phospho-D-serine + H2O = D-serine + phosphate [RHEA:24873]
